AGORA2 Lactobacillus siliginis DSM 22696: Glycolysis/gluconeogenesis
Organism: Lactobacillus siliginis DSM 22696
20 reactions and 23 genes.
Reactions are grouped by the subsystem they have in other AGORA2 strains.

1. alcohol dehydrogenase (ethanol), EC 1.1.1.1, 1.1.1.71
   Ethanol + NAD+ ⇌ Acetaldehyde + H+ + NADH  (cytoplasm)
   Genes: Lactobacillus_siliginis_DSM_22696__.RAST.CDS.1269 or Lactobacillus_siliginis_DSM_22696__.RAST.CDS.680 or Lactobacillus_siliginis_DSM_22696__.RAST.CDS.1502
   Rhea 25293; KEGG R00754; MetaNetX MNXR95725

2. Enolase, EC 4.2.1.11
   D-Glycerate 2-phosphate ⇌ H2O + Phosphoenolpyruvate  (cytoplasm)
   Genes: Lactobacillus_siliginis_DSM_22696__.RAST.CDS.1200
   Rhea 10167; KEGG R00658; MetaNetX MNXR97932

3. Pyruvate Kinase, EC 2.7.1.40
   ADP + H+ + Phosphoenolpyruvate → ATP + Pyruvate  (cytoplasm)
   Genes: Lactobacillus_siliginis_DSM_22696__.RAST.CDS.933
   Rhea 18160; KEGG R00200; MetaNetX MNXR103371

4. L-Lactate Dehydrogenase, EC 1.1.1.27
   L-lactate + NAD+ ⇌ H+ + NADH + Pyruvate  (cytoplasm)
   Genes: Lactobacillus_siliginis_DSM_22696__.RAST.CDS.981 or Lactobacillus_siliginis_DSM_22696__.RAST.CDS.417 or Lactobacillus_siliginis_DSM_22696__.RAST.CDS.172
   Rhea 23447; KEGG R00703; MetaNetX MNXR101040

5. Pyruvate,phosphate dikinase., EC 2.7.9.1
   ATP + phosphate + Pyruvate → AMP + H+ + Phosphoenolpyruvate + Diphosphate  (cytoplasm)
   Genes: Lactobacillus_siliginis_DSM_22696__.RAST.CDS.480
   MetaNetX MNXR4389

6. aldose 1-epimerase (glucose), reversible, EC 5.1.3.3
   beta D-glucose ⇌ D-glucose  (cytoplasm)
   Genes: Lactobacillus_siliginis_DSM_22696__.RAST.CDS.1189
   MetaNetX MNXR93728

7. Hexokinase (D-Glucose:ATP), EC 2.7.1.1, 2.7.1.2
   ATP + D-glucose → ADP + D-Glucose 6-phosphate + H+  (cytoplasm)
   Genes: Lactobacillus_siliginis_DSM_22696__.RAST.CDS.1235
   Rhea 17828; KEGG R00299; MetaNetX MNXR100612

8. alpha-D-Glucose 6-phosphate ketol-isomerase, EC 5.3.1.9
   D-Glucose 6-phosphate ⇌ beta-D-glucose 6-phosphate  (cytoplasm)
   Genes: Lactobacillus_siliginis_DSM_22696__.RAST.CDS.1237
   MetaNetX MNXR69084

9. beta-D-Glucose 6-phosphate ketol-isomerase, EC 5.3.1.9
   beta-D-glucose 6-phosphate ⇌ D-Fructose 6-phosphate  (cytoplasm)
   Genes: Lactobacillus_siliginis_DSM_22696__.RAST.CDS.1237
   MetaNetX MNXR82946

10. Phosphofructokinase, EC 2.7.1.11
   ATP + D-Fructose 6-phosphate → ADP + D-Fructose 1,6-bisphosphate + H+  (cytoplasm)
   MetaNetX MNXR102507

11. Glucose-6-Phosphate Isomerase, EC 5.3.1.9
   D-Glucose 6-phosphate ⇌ D-Fructose 6-phosphate  (cytoplasm)
   Genes: Lactobacillus_siliginis_DSM_22696__.RAST.CDS.1237
   MetaNetX MNXR102535

12. phosphoglucomutase, EC 5.4.2.2
   beta D-Glucose 1-phosphate ⇌ beta-D-glucose 6-phosphate  (cytoplasm)
   Genes: Lactobacillus_siliginis_DSM_22696__.RAST.CDS.780
   MetaNetX MNXR6562

13. Phosphoglucomutase, EC 5.4.2.2, 5.4.2.5, 5.4.2.8
   D-Glucose 1-phosphate ⇌ D-Glucose 6-phosphate  (cytoplasm)
   Genes: Lactobacillus_siliginis_DSM_22696__.RAST.CDS.1159
   KEGG R08639; MetaNetX MNXR102548

14. ATPD-glucose 6-phosphotransferase, EC 2.7.1.1
   ATP + beta D-glucose → ADP + beta-D-glucose 6-phosphate + H+  (cytoplasm)
   Genes: Lactobacillus_siliginis_DSM_22696__.RAST.CDS.1235
   MetaNetX MNXR5673

15. pyruvate dehydrogenase (dihydrolipoamide) reversible, EC 2.3.1.12
   S-Acetyldihydrolipoamide + CoA ⇌ Acetyl-CoA + dihydrolipoamide  (cytoplasm)
   Genes: Lactobacillus_siliginis_DSM_22696__.RAST.CDS.419
   MetaNetX MNXR55828

16. pyruvate dehydrogenase (dihydrolipoamide dehydrogenase), EC 1.8.1.4
   dihydrolipoamide + NAD+ → H+ + lipoamide + NADH  (cytoplasm)
   Genes: Lactobacillus_siliginis_DSM_22696__.RAST.CDS.418
   MetaNetX MNXR55548

17. Phosphoglycerate Mutase, EC 5.4.2.1, 5.4.2.11, 5.4.2.12
   D-Glycerate 2-phosphate ⇌ 3-Phospho-D-glycerate  (cytoplasm)
   Genes: Lactobacillus_siliginis_DSM_22696__.RAST.CDS.1791 or Lactobacillus_siliginis_DSM_22696__.RAST.CDS.1889 or Lactobacillus_siliginis_DSM_22696__.RAST.CDS.1
   Rhea 15904; KEGG R01518; MetaNetX MNXR102547

18. Phosphoglycerate Kinase, EC 2.7.2.3
   3-Phospho-D-glycerate + ATP ⇌ 3-Phospho-D-glyceroyl phosphate + ADP  (cytoplasm)
   Genes: Lactobacillus_siliginis_DSM_22696__.RAST.CDS.1198
   Rhea 14804; KEGG R01512; MetaNetX MNXR102538

19. Glyceraldehyde-3-Phosphate Dehydrogenase, EC 1.2.1.12, 1.2.1.59
   Glyceraldehyde 3-phosphate + NAD+ + phosphate ⇌ 3-Phospho-D-glyceroyl phosphate + H+ + NADH  (cytoplasm)
   Genes: Lactobacillus_siliginis_DSM_22696__.RAST.CDS.64 or Lactobacillus_siliginis_DSM_22696__.RAST.CDS.1197
   Rhea 10303; KEGG R01061; MetaNetX MNXR100040

20. Triose-Phosphate Isomerase, EC 5.3.1.1
   Dihydroxyacetone phosphate ⇌ Glyceraldehyde 3-phosphate  (cytoplasm)
   Genes: Lactobacillus_siliginis_DSM_22696__.RAST.CDS.1199
   KEGG R01015; MetaNetX MNXR104918

Genes: Lactobacillus_siliginis_DSM_22696__.RAST.CDS.1269, Lactobacillus_siliginis_DSM_22696__.RAST.CDS.680, Lactobacillus_siliginis_DSM_22696__.RAST.CDS.1502, Lactobacillus_siliginis_DSM_22696__.RAST.CDS.1200, Lactobacillus_siliginis_DSM_22696__.RAST.CDS.1237, Lactobacillus_siliginis_DSM_22696__.RAST.CDS.1189, Lactobacillus_siliginis_DSM_22696__.RAST.CDS.64, Lactobacillus_siliginis_DSM_22696__.RAST.CDS.1197, Lactobacillus_siliginis_DSM_22696__.RAST.CDS.1235, Lactobacillus_siliginis_DSM_22696__.RAST.CDS.981, Lactobacillus_siliginis_DSM_22696__.RAST.CDS.417, Lactobacillus_siliginis_DSM_22696__.RAST.CDS.172, Lactobacillus_siliginis_DSM_22696__.RAST.CDS.419, Lactobacillus_siliginis_DSM_22696__.RAST.CDS.418, Lactobacillus_siliginis_DSM_22696__.RAST.CDS.1198, Lactobacillus_siliginis_DSM_22696__.RAST.CDS.1791, Lactobacillus_siliginis_DSM_22696__.RAST.CDS.1889, Lactobacillus_siliginis_DSM_22696__.RAST.CDS.1, Lactobacillus_siliginis_DSM_22696__.RAST.CDS.1159, Lactobacillus_siliginis_DSM_22696__.RAST.CDS.780, Lactobacillus_siliginis_DSM_22696__.RAST.CDS.480, Lactobacillus_siliginis_DSM_22696__.RAST.CDS.933, Lactobacillus_siliginis_DSM_22696__.RAST.CDS.1199